# Mycolic acid biosynthesis - Dictyoglomus turgidum
KEGG pathway dtu00074
Organism: Dictyoglomus turgidum (Prokaryotes > Bacteria > Dictyoglomota > Dictyoglomus)
The steps and any description are KEGG's general ones. This genome's genes are matched to them by orthology.
Only part of this genome's gene assignments is listed here.
Class: Metabolism > Lipid metabolism

Reactions
  Malonyl-CoA + Acyl-carrier protein => Malonyl-[acyl-carrier protein]. Malonyl-CoA + Acyl-carrier protein <=> CoA + Malonyl-[acyl-carrier protein] (R01626, EC 2.3.1.39). Catalysed by [acyl-carrier-protein] S-malonyltransferase: Dtur_0942.
  Apo-[acyl-carrier protein] => Acyl-carrier protein. CoA + Apo-[acyl-carrier protein] <=> Adenosine 3',5'-bisphosphate + Acyl-carrier protein (R01625, EC 2.7.8.7). Catalysed by holo-[acyl-carrier protein] synthase: Dtur_1021.
